IMP biosynthesis via de novo pathway in Haloarcula salinisoli

Class: Purine metabolism. Proteins placed by automatic annotation (unreviewed entries).

Sub-pathway: 5-amino-1-(5-phospho-D-ribosyl)imidazole from N(2)-formyl-N(1)-(5-phospho-D-ribosyl)glycinamide
Step 1 of 2: phosphoribosylformylglycinamidine synthase (EC 6.3.5.3). Genes: purS (EGD98_15520, A0A8J7YGH8), purL (EGD98_08755, A0A8J8CCQ0)
  N(2)-formyl-N(1)-(5-phospho-beta-D-ribosyl)glycinamide + L-glutamine + ATP + H2O = 2-formamido-N(1)-(5-O-phospho-beta-D-ribosyl)acetamidine + L-glutamate + ADP + phosphate + H(+) [RHEA:17129]
Step 1 of 2: phosphoribosylformylglycinamidine synthase (EC 6.3.5.3); glutaminase (EC 3.5.1.2). Genes: purQ (EGD98_15525, A0A8J7YPT2)
  N(2)-formyl-N(1)-(5-phospho-beta-D-ribosyl)glycinamide + L-glutamine + ATP + H2O = 2-formamido-N(1)-(5-O-phospho-beta-D-ribosyl)acetamidine + L-glutamate + ADP + phosphate + H(+) [RHEA:17129]
  L-glutamine + H2O = L-glutamate + NH4(+) [RHEA:15889]
Step 2 of 2: phosphoribosylformylglycinamidine cyclo-ligase (EC 6.3.3.1). Genes: purM (EGD98_04965, A0A8J7YJK4)
  2-formamido-N(1)-(5-O-phospho-beta-D-ribosyl)acetamidine + ATP = 5-amino-1-(5-phospho-beta-D-ribosyl)imidazole + ADP + phosphate + H(+) [RHEA:23032]

Sub-pathway: 5-amino-1-(5-phospho-D-ribosyl)imidazole-4-carboxylate from 5-amino-1-(5-phospho-D-ribosyl)imidazole (N5-CAIR route)
Step 1 of 2: 5-(carboxyamino)imidazole ribonucleotide synthase (EC 6.3.4.18). Genes: purK (EGD98_08145, A0A8J8C7T6)
  5-amino-1-(5-phospho-beta-D-ribosyl)imidazole + hydrogencarbonate + ATP = 5-carboxyamino-1-(5-phospho-D-ribosyl)imidazole + ADP + phosphate + 2 H(+) [RHEA:19317]
Step 2 of 2: 5-(carboxyamino)imidazole ribonucleotide mutase (EC 5.4.99.18). Genes: purE (EGD98_08080, A0A8J8C8X8)
  5-carboxyamino-1-(5-phospho-D-ribosyl)imidazole + H(+) = 5-amino-1-(5-phospho-D-ribosyl)imidazole-4-carboxylate [RHEA:13193]

Sub-pathway: IMP from 5-formamido-1-(5-phospho-D-ribosyl)imidazole-4-carboxamide
Step 1 of 1: IMP cyclohydrolase (EC 3.5.4.10). Genes: purO (EGD98_10085, A0A8J7YJ27)
  IMP + H2O = 5-formamido-1-(5-phospho-D-ribosyl)imidazole-4-carboxamide [RHEA:18445]

Sub-pathway: N(1)-(5-phospho-D-ribosyl)glycinamide from 5-phospho-alpha-D-ribose 1-diphosphate
Step 1 of 2: amidophosphoribosyltransferase (EC 2.4.2.14). Genes: purF (EGD98_06960, A0A8J7YIN6)
  5-phospho-beta-D-ribosylamine + L-glutamate + diphosphate = 5-phospho-alpha-D-ribose 1-diphosphate + L-glutamine + H2O [RHEA:14905]
Step 2 of 2: phosphoribosylamine--glycine ligase (EC 6.3.4.13). Genes: purD (EGD98_03435, A0A8J7YIY7)
  5-phospho-beta-D-ribosylamine + glycine + ATP = N(1)-(5-phospho-beta-D-ribosyl)glycinamide + ADP + phosphate + H(+) [RHEA:17453]

Not placed at a step:
Other members. Genes: EGD98_15485 (A0A8J7YFD5), purH (EGD98_02195, A0A8J7YFL5)
